Myo-inositol biosynthesis in Phytophthora kernoviae

Class: Polyol metabolism. Proteins placed by automatic annotation (unreviewed entries).

Sub-pathway: myo-inositol from D-glucose 6-phosphate
Step 1 of 2: inositol-3-phosphate synthase (EC 5.5.1.4). Genes: BBO99_00001973 (A0A3R7H4I1)
  D-glucose 6-phosphate = 1D-myo-inositol 3-phosphate [RHEA:10716]
Step 2 of 2: inositol-phosphate phosphatase (EC 3.1.3.25). Genes: BBO99_00009034 (A0A3R7JP41)
  a myo-inositol phosphate + H2O = myo-inositol + phosphate [RHEA:24056]
